Glycerophospholipid metabolism in Frankia sp.
Subsystem of Frankia sp. Ccl3 (ModelSEED/ProjectNotebooks), a genome-scale metabolic model of Frankia sp.. It holds 5 reactions and 5 genes.
The model file names no subsystems; reactions are grouped by the subsystem or pathway that their identifiers have in BiGG, VMH, KEGG or MetaCyc, so a group may be only a fragment of its pathway.

1. sn-Glycero-3-phosphocholine glycerophosphohydrolase (rxn00758), EC 3.1.4.2, 3.1.4.46
   Glycerophosphocholine + H2O <-> Choline + Glycerol-3-phosphate  (cytosol)
   Genes: peg_3730 or peg_2404 or peg_3714

2. sn-Glycero-3-phosphoethanolamine glycerophosphohydrolase (rxn01073), EC 3.1.4.2, 3.1.4.46
   Glycerophosphoethanolamine + H2O <-> Aminoethanol + Glycerol-3-phosphate  (cytosol)
   Genes: peg_3730 or peg_2404 or peg_3714

3. sn-Glycerol-3-phosphate:NADP+ 2-oxidoreductase (rxn00612), EC 1.1.1.94
   NADP + Glycerol-3-phosphate <-> NADPH + Glycerone-phosphate + H+  (cytosol)
   Genes: peg_3571

4. sn-Glycerol-3-phosphate:NAD+ 2-oxidoreductase (rxn00611), EC 1.1.1.8, 1.1.1.94
   NAD + Glycerol-3-phosphate <-> NADH + Glycerone-phosphate + H+  (cytosol)
   Genes: peg_3571

5. CTP:sn-glycerol-3-phosphate cytidylyltransferase (rxn00621), EC 2.7.7.39
   CTP + Glycerol-3-phosphate <-> PPi + CDPglycerol  (cytosol)
   Genes: GAP

Genes: peg_3730, peg_2404, peg_3714, peg_3571, GAP